xylan biosynthesis

Organism: Zea mays Oh7B
Source: MaizeGDB_E2P2_Oh7B E2P2 pathway table (computationally predicted pathway/genome database)

Reactions in order:
1. UDP-α-D-xylose + a (1→4)-β-D-xylan => UDP + a (1→4)-β-D-xylan (EC 2.4.2.24; RXN-9104)
   enzyme: 1,4-beta-D-xylan synthase, encoded by Zm00038ab010100, Zm00038ab013770, Zm00038ab025710, Zm00038ab044360, Zm00038ab049210, Zm00038ab052570, Zm00038ab070040, Zm00038ab086410, Zm00038ab089890, Zm00038ab093370, Zm00038ab109030, Zm00038ab114380, Zm00038ab160110, Zm00038ab174910, Zm00038ab205810, Zm00038ab230000, Zm00038ab237910, Zm00038ab237920, Zm00038ab246180, Zm00038ab271510, Zm00038ab279890, Zm00038ab294790, Zm00038ab302340, Zm00038ab304710, Zm00038ab314450, Zm00038ab331530, Zm00038ab331540, Zm00038ab331550, Zm00038ab340510, Zm00038ab351620, Zm00038ab354290, Zm00038ab363540, Zm00038ab367980, Zm00038ab385450, Zm00038ab395020, Zm00038ab398630, Zm00038ab413870, Zm00038ab425830, Zm00038ab429400, Zm00038ab442880
2. UDP-α-D-glucuronate + a (1→4)-β-D-xylan => a glucuronoxylan + UDP (EC 2.4.1; RXN-9094)
   no enzyme is linked to this step in the database
3. UDP-β-L-arabinopyranose + a (1→4)-β-D-xylan => an arabinoxylan + UDP (EC 2.4.2; RXN-9093)
   no enzyme is linked to this step in the database
   follows step 1

Genes (40): Zm00038ab010100, Zm00038ab013770, Zm00038ab025710, Zm00038ab044360, Zm00038ab049210, Zm00038ab052570, Zm00038ab070040, Zm00038ab086410, Zm00038ab089890, Zm00038ab093370, Zm00038ab109030, Zm00038ab114380, Zm00038ab160110, Zm00038ab174910, Zm00038ab205810, Zm00038ab230000, Zm00038ab237910, Zm00038ab237920, Zm00038ab246180, Zm00038ab271510, Zm00038ab279890, Zm00038ab294790, Zm00038ab302340, Zm00038ab304710, Zm00038ab314450, Zm00038ab331530, Zm00038ab331540, Zm00038ab331550, Zm00038ab340510, Zm00038ab351620, Zm00038ab354290, Zm00038ab363540, Zm00038ab367980, Zm00038ab385450, Zm00038ab395020, Zm00038ab398630, Zm00038ab413870, Zm00038ab425830, Zm00038ab429400, Zm00038ab442880

Identifier: PWY-5800
Pathway class: Secondary Cell Wall
Linked pathways: UDP-α-D-xylose -> UDP-α-D-xylose biosynthesis
Evidence in the reference record: experimental
References: PMID 17944810

Summary (from the reference record of this pathway):
Xylans are a major group of hemicellulose present in the plant cell wall especially in the secondary cell wall and considered to be the second most abundant biopolymer in the plant kingdom. They consist of an β-(1- 4) linked D-xylosyl back bone partially substituted on C2 or C3 position with α- linked L-arabinose or acetyl esters or 4-O-methyl D-glucuronate or D-glucuronate. The ratio and type of substitution vary from plant to plant and even between cell types with in the same plant. While the primary cell walls of dicot plants have α-D-glucuronate (GlcA) and/or 4-O-methyl-α-D-glucuronate (4-O-Me-GlcA) residues as at O-2 of one out of every 6 to 12 xylosyl residue, the xylans in primary walls of grasses have abundant α-L-arabinofuranosyl side chains attached through (1-3) and (1-2) linkages and have only a small amount of glucuronosyl side chains[PMID 11469588].
